AGORA2 Odoribacter laneus YIT 12061: Pentose phosphate pathway
Organism: Odoribacter laneus YIT 12061
16 reactions and 21 genes.
Reactions are grouped by the subsystem they have in other AGORA2 strains.

- 2-Dehydro-3-deoxy-D-gluconate 6-phosphate <-> Glyceraldehyde 3-phosphate + Pyruvate in the cytoplasm. 2-dehydro-3-deoxy-D-gluconate-6-phosphate (EC 4.1.2.14), encoded by 742817.3.1711_1.peg.
- 2-deoxy-D-ribose 5-phosphate(2-) <-> Acetaldehyde + Glyceraldehyde 3-phosphate in the cytoplasm. 2-Deoxy-D-ribose-5-phosphate acetaldehyde-lyase (EC 4.1.2.4), encoded by g.27487.CDS.2253.
- Glyceraldehyde 3-phosphate + Sedoheptulose 7-phosphate <-> D-Erythrose 4-phosphate + D-Fructose 6-phosphate in the cytoplasm. Transaldolase (EC 2.2.1.2), encoded by 742817.3.1959_41.peg.
- Sedoheptulose 1,7-bisphosphate <-> Dihydroxyacetone phosphate + D-Erythrose 4-phosphate in the cytoplasm. Sedoheptulose 1,7-bisphosphate D-glyceraldehyde-3-phosphate-lyase (EC 4.1.2.13), encoded by g.27487.CDS.2324 or g.27487.CDS.1006.
- D-Erythrose 4-phosphate + D-xylulose 5-phosphate(2-) <-> D-Fructose 6-phosphate + Glyceraldehyde 3-phosphate in the cytoplasm. Transketolase (EC 2.2.1.1), encoded by 742817.3.818_42.peg.
- alpha-D-Ribose 5-phosphate + D-xylulose 5-phosphate(2-) <-> Glyceraldehyde 3-phosphate + Sedoheptulose 7-phosphate in the cytoplasm. Transketolase (EC 2.2.1.1), encoded by 742817.3.818_42.peg.
- ATP + Sedoheptulose 7-phosphate -> ADP + H+ + Sedoheptulose 1,7-bisphosphate in the cytoplasm. ATPSedoheptulose 7-phosphate 1-phosphotransferase (EC 2.7.1.11), encoded by g.27487.CDS.521 or g.27487.CDS.2701 or g.27487.CDS.1501.
- beta-D-glucose 6-phosphate + NADP+ <-> 6-phospho-D-glucono-1,5-lactone + H+ + NADPH in the cytoplasm. beta-D-Glucose-6-phosphateNADP+ 1-oxoreductase (EC 1.1.1.49), encoded by 742817.3.1464_46.peg.
- 6-phospho-D-glucono-1,5-lactone + H2O -> 6-Phospho-D-gluconate + H+ in the cytoplasm. 6-Phosphogluconolactonase (EC 3.1.1.31), encoded by 742817.3.1465_31.peg.
- 6-Phospho-D-gluconate + NADP+ -> CO2 + NADPH + D-ribulose 5-phosphate(2-) in the cytoplasm. Phosphogluconate Dehydrogenase (EC 1.1.1.351, 1.1.1.44), encoded by 742817.3.1463_18.peg.
- D-ribulose 5-phosphate(2-) <-> D-xylulose 5-phosphate(2-) in the cytoplasm. Ribulose 5-Phosphate 3-Epimerase (EC 5.1.3.1), encoded by g.27487.CDS.1322 or g.27487.CDS.725 or g.27487.CDS.1115.
- alpha-D-Ribose 5-phosphate <-> D-ribulose 5-phosphate(2-) in the cytoplasm. Ribose-5-Phosphate Isomerase (EC 5.3.1.6), encoded by 742817.3.2402_40.peg or 742817.3.3139_39.peg.
- D-Glucose 6-phosphate + NADP+ -> 6-phospho-D-glucono-1,5-lactone + H+ + NADPH in the cytoplasm. glucose 6-phosphate dehydrogenase, encoded by 742817.3.1464_46.peg.
- alpha-D-Ribose 1-phosphate <-> alpha-D-Ribose 5-phosphate in the cytoplasm. Phosphopentomutase (EC 5.4.2.-, 5.4.2.2, 5.4.2.7), encoded by g.27487.CDS.2447 or g.27487.CDS.3030 or g.27487.CDS.2957.
- ATP + alpha-D-Ribose 5-phosphate <-> AMP + H+ + 5-Phospho-alpha-D-ribose 1-diphosphate in the cytoplasm. Phosphoribosylpyrophosphate Synthetase (EC 2.7.6.1), encoded by g.27487.CDS.2539.
- 2-Deoxy-D-ribose 1-phosphate <-> 2-deoxy-D-ribose 5-phosphate(2-) in the cytoplasm. 2-Deoxy-D-Ribose 1-Phosphate 1, 5-Phosphomutase Ec:5.4.2.7, encoded by g.27487.CDS.2957.